IMP biosynthesis via de novo pathway in Acinetobacter defluvii

Class: Purine metabolism. Proteins placed by automatic annotation (unreviewed entries).

Sub-pathway: IMP from 5-formamido-1-(5-phospho-D-ribosyl)imidazole-4-carboxamide
Step 1 of 1: IMP cyclohydrolase (EC 3.5.4.10); phosphoribosylaminoimidazolecarboxamide formyltransferase (EC 2.1.2.3). Genes: purH (DJ533_07325, A0A2S2FBN8)
  IMP + H2O = 5-formamido-1-(5-phospho-D-ribosyl)imidazole-4-carboxamide [RHEA:18445]
  (6R)-10-formyltetrahydrofolate + 5-amino-1-(5-phospho-beta-D-ribosyl)imidazole-4-carboxamide = 5-formamido-1-(5-phospho-D-ribosyl)imidazole-4-carboxamide + (6S)-5,6,7,8-tetrahydrofolate [RHEA:22192]

Sub-pathway: N(1)-(5-phospho-D-ribosyl)glycinamide from 5-phospho-alpha-D-ribose 1-diphosphate
Step 1 of 2: amidophosphoribosyltransferase (EC 2.4.2.14). Genes: purF (DJ533_11755, A0A2S2FE59)
  5-phospho-beta-D-ribosylamine + L-glutamate + diphosphate = 5-phospho-alpha-D-ribose 1-diphosphate + L-glutamine + H2O [RHEA:14905]
Step 2 of 2: phosphoribosylamine--glycine ligase (EC 6.3.4.13). Genes: purD (DJ533_07320, A0A2S2FBN1)
  5-phospho-beta-D-ribosylamine + glycine + ATP = N(1)-(5-phospho-beta-D-ribosyl)glycinamide + ADP + phosphate + H(+) [RHEA:17453]

Sub-pathway: N(2)-formyl-N(1)-(5-phospho-D-ribosyl)glycinamide from N(1)-(5-phospho-D-ribosyl)glycinamide (10-formyl THF route)
Step 1 of 1: phosphoribosylglycinamide formyltransferase 1 (EC 2.1.2.2). Genes: purN (DJ533_07560, A0A2S2FHM1)
  N(1)-(5-phospho-beta-D-ribosyl)glycinamide + (6R)-10-formyltetrahydrofolate = N(2)-formyl-N(1)-(5-phospho-beta-D-ribosyl)glycinamide + (6S)-5,6,7,8-tetrahydrofolate + H(+) [RHEA:15053]

Sub-pathway: N(2)-formyl-N(1)-(5-phospho-D-ribosyl)glycinamide from N(1)-(5-phospho-D-ribosyl)glycinamide (formate route)
Step 1 of 1: phosphoribosylglycinamide formyltransferase 2 (EC 6.3.1.21). Genes: purT (DJ533_11325, A0A2S2FDT0)
  N(1)-(5-phospho-beta-D-ribosyl)glycinamide + formate + ATP = N(2)-formyl-N(1)-(5-phospho-beta-D-ribosyl)glycinamide + ADP + phosphate + H(+) [RHEA:24829]

Sub-pathway: 5-amino-1-(5-phospho-D-ribosyl)imidazole from N(2)-formyl-N(1)-(5-phospho-D-ribosyl)glycinamide
Step 1 of 2: phosphoribosylformylglycinamidine synthase (EC 6.3.5.3). Genes: purL (DJ533_07055, A0A2S2FBK1)
  N(2)-formyl-N(1)-(5-phospho-beta-D-ribosyl)glycinamide + L-glutamine + ATP + H2O = 2-formamido-N(1)-(5-O-phospho-beta-D-ribosyl)acetamidine + L-glutamate + ADP + phosphate + H(+) [RHEA:17129]
Step 2 of 2: phosphoribosylformylglycinamidine cyclo-ligase (EC 6.3.3.1). Genes: purM (DJ533_07565, A0A2S2FBV8)
  2-formamido-N(1)-(5-O-phospho-beta-D-ribosyl)acetamidine + ATP = 5-amino-1-(5-phospho-beta-D-ribosyl)imidazole + ADP + phosphate + H(+) [RHEA:23032]

Sub-pathway: 5-amino-1-(5-phospho-D-ribosyl)imidazole-4-carboxylate from 5-amino-1-(5-phospho-D-ribosyl)imidazole (N5-CAIR route)
Step 1 of 2: 5-(carboxyamino)imidazole ribonucleotide synthase (EC 6.3.4.18). Genes: purK (DJ533_18470, A0A2S2FI01)
  5-amino-1-(5-phospho-beta-D-ribosyl)imidazole + hydrogencarbonate + ATP = 5-carboxyamino-1-(5-phospho-D-ribosyl)imidazole + ADP + phosphate + 2 H(+) [RHEA:19317]
Step 2 of 2: 5-(carboxyamino)imidazole ribonucleotide mutase (EC 5.4.99.18). Genes: purE (DJ533_18475, A0A2S2FHF8)
  5-carboxyamino-1-(5-phospho-D-ribosyl)imidazole + H(+) = 5-amino-1-(5-phospho-D-ribosyl)imidazole-4-carboxylate [RHEA:13193]

Sub-pathway: 5-amino-1-(5-phospho-D-ribosyl)imidazole-4-carboxamide from 5-amino-1-(5-phospho-D-ribosyl)imidazole-4-carboxylate
Step 1 of 2: phosphoribosylaminoimidazolesuccinocarboxamide synthase (EC 6.3.2.6). Genes: purC (DJ533_02795, A0A2S2F9L6)
  5-amino-1-(5-phospho-D-ribosyl)imidazole-4-carboxylate + L-aspartate + ATP = (2S)-2-[5-amino-1-(5-phospho-beta-D-ribosyl)imidazole-4-carboxamido]succinate + ADP + phosphate + 2 H(+) [RHEA:22628]
Step 2 of 2: adenylosuccinate lyase (EC 4.3.2.2). Genes: purB (DJ533_06970, A0A2S2FBG8)
  N(6)-(1,2-dicarboxyethyl)-AMP = fumarate + AMP [RHEA:16853]
  (2S)-2-[5-amino-1-(5-phospho-beta-D-ribosyl)imidazole-4-carboxamido]succinate = 5-amino-1-(5-phospho-beta-D-ribosyl)imidazole-4-carboxamide + fumarate [RHEA:23920]

Sub-pathway: formate from 10-formyl-5,6,7,8-tetrahydrofolate
Step 1 of 1: formyltetrahydrofolate deformylase (EC 3.5.1.10). Genes: purU (DJ533_16565, A0A2S2FGG1)
  (6R)-10-formyltetrahydrofolate + H2O = (6S)-5,6,7,8-tetrahydrofolate + formate + H(+) [RHEA:19833]
